Organism: Massilia yuzhufengensis. Proteins placed by automatic annotation (unreviewed entries).

Sub-pathway: (S)-tetrahydrodipicolinate from L-aspartate
Step 1 of 4: aspartate kinase (EC 2.7.2.4). Genes: SAMN05216204_10239 (A0A1I1EAK1)
  L-aspartate + ATP = 4-phospho-L-aspartate + ADP [RHEA:23776]
Step 2 of 4: aspartate-semialdehyde dehydrogenase (EC 1.2.1.11). Genes: asd (SAMN05216204_11381, A0A1I1NIC6)
  L-aspartate 4-semialdehyde + phosphate + NADP(+) = 4-phospho-L-aspartate + NADPH + H(+) [RHEA:24284]
Step 3 of 4: 4-hydroxy-tetrahydrodipicolinate synthase (EC 4.3.3.7). Genes: dapA (SAMN05216204_1387, A0A1I1V870)
  L-aspartate 4-semialdehyde + pyruvate = (2S,4S)-4-hydroxy-2,3,4,5-tetrahydrodipicolinate + H2O + H(+) [RHEA:34171]
Step 4 of 4: 4-hydroxy-tetrahydrodipicolinate reductase (EC 1.17.1.8). Genes: dapB (SAMN05216204_12342, A0A1I1RR28)
  (S)-2,3,4,5-tetrahydrodipicolinate + NAD(+) + H2O = (2S,4S)-4-hydroxy-2,3,4,5-tetrahydrodipicolinate + NADH + H(+) [RHEA:35323]
  (S)-2,3,4,5-tetrahydrodipicolinate + NADP(+) + H2O = (2S,4S)-4-hydroxy-2,3,4,5-tetrahydrodipicolinate + NADPH + H(+) [RHEA:35331]

Sub-pathway: LL-2,6-diaminopimelate from (S)-tetrahydrodipicolinate (succinylase route)
Step 1 of 3: 2,3,4,5-tetrahydropyridine-2,6-dicarboxylate N-succinyltransferase (EC 2.3.1.117). Genes: dapD (SAMN05216204_1049, A0A1I1GLS7)
  (S)-2,3,4,5-tetrahydrodipicolinate + succinyl-CoA + H2O = (S)-2-succinylamino-6-oxoheptanedioate + CoA [RHEA:17325]
Step 3 of 3: succinyl-diaminopimelate desuccinylase (EC 3.5.1.18). Genes: dapE (SAMN05216204_10412, A0A1I1GTN5)
  N-succinyl-(2S,6S)-2,6-diaminopimelate + H2O = (2S,6S)-2,6-diaminopimelate + succinate [RHEA:22608]

Sub-pathway: DL-2,6-diaminopimelate from LL-2,6-diaminopimelate
Step 1 of 1: diaminopimelate epimerase (EC 5.1.1.7). Genes: dapF (SAMN05216204_101349, A0A1I1DXC0)
  (2S,6S)-2,6-diaminopimelate = meso-2,6-diaminopimelate [RHEA:15393]

Sub-pathway: L-lysine from DL-2,6-diaminopimelate
Step 1 of 1: diaminopimelate decarboxylase (EC 4.1.1.20). Genes: lysA (SAMN05216204_14313, A0A1I1VXA7)
  meso-2,6-diaminopimelate + H(+) = L-lysine + CO2 [RHEA:15101]

Pathway: L-lysine biosynthesis via DAP pathway (amino-acid biosynthesis) in Massilia yuzhufengensis.
